Miscellaneous in Staphylococcus lugdunensis ACS 027 V Sch2
Subsystem of AGORA2 Staphylococcus lugdunensis ACS 027 V Sch2, a genome-scale metabolic model of Staphylococcus lugdunensis ACS 027 V Sch2, version 2.01. It holds 13 reactions and 27 genes.

1. ADP:alpha-D-aldose-1-phosphate adenylyltransferase (AAPAT)
   ADP + beta-L-Aldose 1-phosphate ⇌ ADP-aldose + phosphate  (cytosol)
   Genes: WP_002478534.1

2. Amide hydrolase (AMDH)
   Amide + H2O ⇌ R total + Ammonium  (cytosol)
   Genes: (HMPREF9308_RS05230 or HMPREF9308_RS05995 or WP_002478652.1) or (HMPREF9308_RS11725 or AL499_RS11620 [WP_002477931.1] or HMPREF9308_RS00240 or HMPREF9308_RS08465 or WP_002479000.1)

3. D-Glyceraldehyde 3-phosphate phosphatase (GLYALDPP)
   L-arginine + Glyceraldehyde 3-phosphate ⇌ H+ + L-N2-(2-Carboxyethyl)arginine + phosphate  (cytosol)
   Genes: AL499_RS10980 [WP_002461253.1] or HMPREF9308_RS08190 or HMPREF9308_RS08075 or murA [WP_002461223.1]

4. alcohol:NAD+ oxidoreductase (OHNADOR)
   2-Hydroxymethylnaphthalene + NAD+ ⇌ 2-Naphthaldehyde + H+ + NADH  (cytosol)
   Genes: WP_002478604.1 or WP_002478916.1 or HMPREF9308_RS11610

5. alcohol:NAD+ oxidoreductase (OHOR)
   1-Hydroxymethylnaphthalene + NAD+ ⇌ 1-Naphthaldehyde + H+ + NADH  (cytosol)
   Genes: WP_002478604.1 or WP_002478916.1 or HMPREF9308_RS11610

6. primary_alcohol:NAD+ oxidoreductase (POHNADOR)
   Primary alcohol + NAD+ ⇌ Aldehyde + H+ + NADH  (cytosol)
   Genes: HMPREF9308_RS11610 or WP_002478916.1 or WP_002478604.1

7. 2-Oxo-acid carboxy-lyase (OACL)
   2-Oxocarboxylate + H+ ⇌ Aldehyde + CO2  (cytosol)
   Genes: WP_002460779.1 or HMPREF9308_RS08845

8. [Acetyl-CoA carboxylase] phosphate phosphohydrolase (PPH)
   [Acetyl-CoA carboxylase] phosphate + H2O ⇌ [Acetyl-CoA carboxylase] + H+ + phosphate  (cytosol)
   Genes: WP_002478958.1 or WP_002477961.1

9. Peroxidase (Multiple Substrates) (PRDX), EC 1.11.1.21, 1.11.1.6, 1.11.1.7
   Hydrogen peroxide + methanol → formaldehyde + 2 H2O  (cytosol)
   Genes: (AL499_RS02195 [WP_002478245.1] or HMPREF9308_RS02990) or WP_002478756.1

10. D-Amino acid:pyruvate aminotransferase (PYRAT)
   D-Amino acid + H+ + Pyruvate ⇌ 2-Oxocarboxylate + D-alanine  (cytosol)
   Genes: dat [WP_002458821.1]

11. Secondary_alcohol:NAD+ oxidoreductase (SOHOR)
   Secondary alcohol + NAD+ ⇌ H+ + Ketone + NADH  (cytosol)
   Genes: HMPREF9308_RS11610 or WP_002478916.1 or WP_002478604.1

12. CTP:D-Tagatose 6-Phosphate 1-Phosphotransferase (r0610)
   D-tagatofuranose 6-phosphate(2-) + CTP ⇌ D-tagatofuranose 1,6-bisphosphate(4-) + CDP + H+  (cytosol)
   Genes: HMPREF9308_RS11815 or WP_002479450.1 or HMPREF9308_RS11820

13. ITP:D-Tagatose 6-Phosphate 1-Phosphotransferase (r0611)
   D-tagatofuranose 6-phosphate(2-) + ITP(3-) ⇌ D-tagatofuranose 1,6-bisphosphate(4-) + H+ + IDP(3-)  (cytosol)
   Genes: HMPREF9308_RS11815 or WP_002479450.1 or HMPREF9308_RS11820

Genes: WP_002478534.1, HMPREF9308_RS05230, HMPREF9308_RS05995, WP_002478652.1, HMPREF9308_RS11725, AL499_RS11620, HMPREF9308_RS00240, HMPREF9308_RS08465, WP_002479000.1, AL499_RS10980, HMPREF9308_RS08190, HMPREF9308_RS08075, murA, WP_002460779.1, HMPREF9308_RS08845, WP_002478604.1, WP_002478916.1, HMPREF9308_RS11610, WP_002478958.1, WP_002477961.1, AL499_RS02195, HMPREF9308_RS02990, WP_002478756.1, dat, HMPREF9308_RS11815, WP_002479450.1, HMPREF9308_RS11820